Organism: Ananas comosus
Source: MapMan bin assignment (PLAZA 5.0)

Genes assigned to this bin (3):
- LOC109725891 (nicotinate phosphoribosyltransferase 2-like)
- Aco007871
- Aco018221

MapMan bin: Coenzyme metabolism > NAD/NADP biosynthesis > Preiss-Handler salvage pathway > nicotinate phosphoribosyltransferase (NAPRT)
Identifier: 7.9.2.2
Parent bin: Coenzyme metabolism > NAD/NADP biosynthesis > Preiss-Handler salvage pathway
